# Integrin signaling - Humulus lupulus (common hop)
KEGG pathway hlp04518
Organism: Humulus lupulus (common hop) (Eukaryotes > Plants > Eudicots > Hemp family)
The steps and any description are KEGG's general ones. This genome's genes are matched to them by orthology.
Only part of this genome's gene assignments is listed here.

[Interactions and regulation (reference wiring, genes placed by orthology)]
133818558 [ILK] inhibits 133790251 [GSK3B] by phosphorylation.

[Genes]
133790251: glycogen synthase kinase 3 beta [K03083; EC 2.7.11.26]
133807245: rac-like GTP-binding protein 5 [K04392]
133817406: rac-like GTP-binding protein RAC2 [K04392]
133818558: integrin-linked kinase [K06272; EC 2.7.11.1]
133789191: serine/threonine-protein kinase mTOR [K07203; EC 2.7.11.1]
